Organism: Homo sapiens

Predicted complexes listed under this subunit:
[this subunit], SLC25A32 [hu.MAP3]
[this subunit], HSPB2, HSPB8 [CFinder, Compleat]
[this subunit], NYNRIN [hu.MAP, hu.MAP2, hu.MAP3]

Subunit: CRYAB